MapMan bin: Photosynthesis > photophosphorylation > photosystem II > PS-II complex > oxygen-evolving center (OEC) extrinsic components > component OEC23/PsbP
Species: Musa acuminata
Database: MapMan bin assignment (PLAZA 5.0)
Identifier: 1.1.1.2.2.2
Parent bin: Photosynthesis > photophosphorylation > photosystem II > PS-II complex > oxygen-evolving center (OEC) extrinsic components

Genes assigned to this bin (2):
- Ma09_g26690
- Ma07_g08010
